HSFA7/ HSFA6B-regulatory network-induced by drought and ABA.

Organism: Arabidopsis thaliana
Source: Plant Reactome R-ATH-9623703

Inferred computationally, by protein orthology, from the curated rice pathway; names of forms and residue numbers follow that pathway's proteins.

Parent pathway: Response to Drought
Sub-pathways:
- Abscisic acid (ABA) mediated signaling

Participating genes (sub-pathways included) (15): CPK26, CPK5, CPK6, HAB1, HAB2, HAI1, HAI2, HAI3, KAT1, KAT2, OST1, OZS1, PP2CA, SNRK2.2, SNRK2.3